Ribosome 50S subunit in Yinghuangia ASG 101

Genome GCF_021165735.1 (Actinomycetota); 32 of 33 orthologous groups present.

- RplA, Ribosomal protein L1 (COG0081): LO772_RS14195 (WP_231778774.1, 243 aa)
- RplB, Ribosomal protein L2 (COG0090): LO772_RS14130 (WP_231778763.1, 278 aa)
- RplC, Ribosomal protein L3 (COG0087): LO772_RS14145 (WP_231778766.1, 214 aa)
- RplD, Ribosomal protein L4 (COG0088): LO772_RS14140 (WP_231778765.1, 228 aa)
- RplE, Ribosomal protein L5 (COG0094): LO772_RS14085 (WP_231778755.1, 189 aa)
- RplF, Ribosomal protein L6P/L9E (COG0097): LO772_RS14070 (WP_231778753.1, 179 aa)
- RplI, Ribosomal protein L9 (COG0359): LO772_RS18090 (WP_231773063.1, 148 aa)
- RplJ, Ribosomal protein L10 (COG0244): LO772_RS14190 (WP_231778773.1, 189 aa)
- RplK, Ribosomal protein L11 (COG0080): LO772_RS14200 (WP_231778775.1, 143 aa)
- RplL, Ribosomal protein L7/L12 (COG0222): LO772_RS14185 (WP_231778772.1, 129 aa)
- RplM, Ribosomal protein L13 (COG0102): LO772_RS13980 (WP_231778738.1, 147 aa)
- RplN, Ribosomal protein L14 (COG0093): LO772_RS14095 (WP_231778756.1, 122 aa)
- RplO, Ribosomal protein L15 (COG0200): LO772_RS14050 (WP_231778749.1, 150 aa)
- RplP, Ribosomal protein L16/L10AE (COG0197): LO772_RS14110 (WP_231778759.1, 139 aa)
- RplQ, Ribosomal protein L17 (COG0203): LO772_RS13995 (WP_231778741.1, 174 aa)
- RplR, Ribosomal protein L18 (COG0256): LO772_RS14065 (WP_231778752.1, 127 aa)
- RplS, Ribosomal protein L19 (COG0335): LO772_RS11260 (WP_231779501.1, 122 aa)
- RplT, Ribosomal protein L20 (COG0292): LO772_RS28405 (WP_231774872.1, 128 aa)
- RplU, Ribosomal protein L21 (COG0261): LO772_RS23220 (WP_231773962.1, 104 aa)
- RplV, Ribosomal protein L22 (COG0091): LO772_RS14120 (WP_231778761.1, 114 aa)
- RplW, Ribosomal protein L23 (COG0089): LO772_RS14135 (WP_231778764.1, 108 aa)
- RplX, Ribosomal protein L24 (COG0198): LO772_RS14090 (WP_231779544.1, 107 aa)
- RplY, Ribosomal protein L25 (general stress protein Ctc) (COG1825): LO772_RS13495 (WP_231778652.1, 199 aa)
- RpmA, Ribosomal protein L27 (COG0211): LO772_RS23225 (WP_231773963.1, 84 aa)
- RpmB, Ribosomal protein L28 (COG0227): LO772_RS10340 (WP_231778102.1, 78 aa), LO772_RS11400 (WP_231778291.1, 61 aa), LO772_RS30280 (WP_231779784.1, 78 aa), LO772_RS32955 (WP_231775690.1, 78 aa)
- RpmC, Ribosomal protein L29 (COG0255): LO772_RS14105 (WP_231778758.1, 78 aa)
- RpmD, Ribosomal protein L30/L7E (COG1841): LO772_RS14055 (WP_231778750.1, 60 aa)
- RpmE, Ribosomal protein L31 (COG0254): LO772_RS05715 (WP_231777266.1, 80 aa), LO772_RS12145 (WP_231778417.1, 74 aa)
- RpmF, Ribosomal protein L32 (COG0333): LO772_RS10350 (WP_231778104.1, 56 aa), LO772_RS11365 (WP_231778284.1, 57 aa), LO772_RS30290 (WP_231775212.1, 56 aa)
- RpmG, Ribosomal protein L33 (COG0267): LO772_RS05710 (WP_231777265.1, 54 aa), LO772_RS10320 (WP_231775207.1, 54 aa), LO772_RS32935 (WP_231775686.1, 54 aa)
- RpmI, Ribosomal protein L35 (COG0291): LO772_RS28400 (WP_231774871.1, 64 aa)
- RpmJ, Ribosomal protein L36 (COG0257): LO772_RS14020 (WP_009740505.1, 37 aa)
Not found in this genome: RpmH (COG0230)
